Galactose metabolism in Niveibacterium umoris

Class: Carbohydrate metabolism. Proteins placed by automatic annotation (unreviewed entries).

Member: galactokinase (EC 2.7.1.6). Genes: galK (GGR36_002463, A0A840BRU4)
  alpha-D-galactose + ATP = alpha-D-galactose 1-phosphate + ADP + H(+) [RHEA:13553]
Member: UDP-glucose--hexose-1-phosphate uridylyltransferase (EC 2.7.7.12). Genes: GGR36_002464 (A0A840BNK0)
  alpha-D-galactose 1-phosphate + UDP-alpha-D-glucose = alpha-D-glucose 1-phosphate + UDP-alpha-D-galactose [RHEA:13989]
Member: UDP-glucose 4-epimerase (EC 5.1.3.2). Genes: GGR36_004182 (A0A840BNF1), GGR36_002465 (A0A840BNQ0)
  UDP-alpha-D-glucose = UDP-alpha-D-galactose [RHEA:22168]
